UDP-alpha-D-xylose biosynthesis in Pseudarthrobacter equi

Class: Nucleotide-sugar biosynthesis. Proteins placed by automatic annotation (unreviewed entries).

Other members. Genes: SAMN04489743_4003 (A0A1H2BUX2)
